Aromatic amino acid biosynthesis in Nanobdella aerobiophila

Genome GCF_023169545.1 (Other_Archaea); 1 of 23 orthologous groups present.

- PheA2, Prephenate dehydratase (COG0077; EC 4.2.1.51): MJ2HA_RS00385 (WP_258393579.1, 270 aa)
Not found in this genome: AroGA (COG2876), AroG1 (COG0722), AroG2 (COG3200), AroB (COG0337), AroD (COG0710), AroQ (COG0757), AroE (COG0169), AroK (COG0703), AroK2 (COG1685), AroA (COG0128), AroC (COG0082), PheA (COG1605), AroH (COG4401), TyrA (COG0287), TrpE (COG0147), PabA (COG0512), TrpD (COG0547), TrpF (COG0135), TrpC (COG0134), TrpA (COG0159), TrpB (COG0133), TrpB2 (COG1350)
